Histidine biosynthesis in Thermodesulfomicrobium WS

Genome GCF_027925145.1 (Thermodesulfobacteriota); 10 of 11 orthologous groups present.

- PrsA, Phosphoribosylpyrophosphate synthetase (COG0462; EC 2.7.6.1): QMF81_RS10790 (WP_281750808.1, 314 aa)
  D-ribose 5-phosphate + ATP = 5-phospho-alpha-D-ribose 1-diphosphate + AMP + H(+)
- HisG, ATP phosphoribosyltransferase (COG0040; EC 2.4.2.17): QMF81_RS03035 (WP_281751894.1, 292 aa)
  1-(5-phospho-beta-D-ribosyl)-ATP + diphosphate = 5-phospho-alpha-D-ribose 1-diphosphate + ATP
- HisI1, Phosphoribosyl-AMP cyclohydrolase (COG0139; EC 3.5.4.19): QMF81_RS03040 (WP_281751895.1, 125 aa)
  1-(5-phospho-beta-D-ribosyl)-5'-AMP + H2O = 1-(5-phospho-beta-D-ribosyl)-5-[(5-phospho-beta-D-ribosylamino)methylideneamino]imidazole-4-carboxamide
- HisA, Phosphoribosylformimino-5-aminoimidazole carboxamide ribonucleotide (ProFAR) isomerase (COG0106; EC 5.3.1.16): QMF81_RS05645 (WP_281752856.1, 251 aa)
  1-(5-phospho-beta-D-ribosyl)-5-[(5-phospho-beta-D-ribosylamino)methylideneamino]imidazole-4-carboxamide = 5-[(5-phospho-1-deoxy-D-ribulos-1-ylimino)methylamino]-1-(5-phospho-beta-D-ribosyl)imidazole-4-carboxamide
- HisF, Imidazole glycerol-phosphate, synthase subunit (COG0107; EC 4.3.2.10): QMF81_RS09370 (WP_281750545.1, 259 aa)
  5-[(5-phospho-1-deoxy-D-ribulos-1-ylimino)methylamino]-1-(5-phospho-beta-D-ribosyl)imidazole-4-carboxamide + L-glutamine = D-erythro-1-(imidazol-4-yl)glycerol 3-phosphate + 5-amino-1-(5-phospho-beta-D-ribosyl)imidazole-4-carboxamide + L-glutamate + H(+)
- HisH, Imidazole glycerol-phosphate synthase, glutamine amidotransferase subunit (COG0118; EC 4.3.2.10): QMF81_RS09365 (WP_281750544.1, 213 aa)
  5-[(5-phospho-1-deoxy-D-ribulos-1-ylimino)methylamino]-1-(5-phospho-beta-D-ribosyl)imidazole-4-carboxamide + L-glutamine = D-erythro-1-(imidazol-4-yl)glycerol 3-phosphate + 5-amino-1-(5-phospho-beta-D-ribosyl)imidazole-4-carboxamide + L-glutamate + H(+)
- HisB2, Imidazole glycerol-phosphate dehydratase (COG0131; EC 4.2.1.19): QMF81_RS05635 (WP_281752852.1, 196 aa)
  D-erythro-1-(imidazol-4-yl)glycerol 3-phosphate = 3-(imidazol-4-yl)-2-oxopropyl phosphate + H2O
- HisB1/GmhB, Histidinol phosphatase, HAD superfamily (COG0241; EC 3.1.3.15): QMF81_RS05910 (WP_281749807.1, 200 aa)
  L-histidinol phosphate + H2O = L-histidinol + phosphate
- HIS2, Histidinol phosphatase, PHP family (COG1387; EC 3.1.3.15): QMF81_RS04265 (WP_281752333.1, 287 aa), QMF81_RS08545 (WP_281750386.1, 218 aa)
  L-histidinol phosphate + H2O = L-histidinol + phosphate
- HisD, Histidinol dehydrogenase (COG0141; EC 1.1.1.23): QMF81_RS03825 (WP_281752173.1, 432 aa)
  L-histidinol + 2 NAD(+) + H2O = L-histidine + 2 NADH + 3 H(+)
Not found in this genome: HisI2 (COG0140)
